superpathway of pyrimidine ribonucleosides salvage

Organism: Oropetium thomaeum
Source: OthomaeumCyc enzyme list, placed on PMN pathways by enzyme name (computationally predicted pathway/genome database)

Reaction steps:
[pyrimidine ribonucleosides salvage II]
1. H+ + H2O + cytidine => uridine + ammonium (EC 3.5.4.5; CYTIDEAM2-RXN)
   enzyme: cytidine deaminase, encoded by Oropetium_20150105_27302, Oropetium_20150105_25775
2. uridine + H2O => D-ribofuranose + uracil (EC 3.2.2.3; URIDINE-NUCLEOSIDASE-RXN)
   enzyme: uridine nucleosidase, encoded by Oropetium_20150105_14487
[pyrimidine nucleobases salvage I]
3. 5-phospho-α-D-ribose 1-diphosphate + uracil => diphosphate + UMP (EC 2.4.2.9; URACIL-PRIBOSYLTRANS-RXN)
   enzyme: uracil phosphoribosyltransferase, encoded by Oropetium_20150105_08799, Oropetium_20150105_24249, Oropetium_20150105_25577, Oropetium_20150105_14697, Oropetium_20150105_14698, Oropetium_20150105_04908
[pyrimidine ribonucleosides salvage I]
4. uridine + ATP => H+ + UMP + ADP (EC 2.7.1.48; URIDINEKIN-RXN)
   enzyme: uridine kinase, encoded by Oropetium_20150105_09012, Oropetium_20150105_24249, Oropetium_20150105_25577, Oropetium_20150105_14697, Oropetium_20150105_14698, Oropetium_20150105_19288
   follows step 1
5. cytidine + ATP => CMP + ADP + H+ (EC 2.7.1.48, 2.7.1.213; CYTIKIN-RXN)
   no enzyme is linked to this step in the database
[UTP and CTP de novo biosynthesis]
6. ATP + UMP => ADP + UDP (EC 2.7.4.22, 2.7.4.14; RXN-12002)
   enzyme: UMP kinase, encoded by Oropetium_20150105_08699, Oropetium_20150105_10512, Oropetium_20150105_16895, Oropetium_20150105_10030, Oropetium_20150105_26923, Oropetium_20150105_04398, Oropetium_20150105_23797
7. ATP + UDP => ADP + UTP (EC 2.7.4.6; UDPKIN-RXN)
   no enzyme is linked to this step in the database
8. ATP + UTP + L-glutamine + H2O => 2 H+ + ADP + phosphate + CTP + L-glutamate (EC 6.3.4.2; CTPSYN-RXN)
   enzyme: CTP synthetase, encoded by Oropetium_20150105_21881, Oropetium_20150105_19483, Oropetium_20150105_03826, Oropetium_20150105_11755
[CMP phosphorylation]
9. ATP + CMP <=> ADP + CDP (EC 2.7.4.14, 2.7.4.25; RXN-11832)
   enzyme: CMP kinase, encoded by Oropetium_20150105_10512, Oropetium_20150105_16895, Oropetium_20150105_26923, Oropetium_20150105_04398, Oropetium_20150105_23797
10. ATP + CDP => ADP + CTP (EC 2.7.4.6; CDPKIN-RXN)
   no enzyme is linked to this step in the database

Genes (22): Oropetium_20150105_27302, Oropetium_20150105_25775, Oropetium_20150105_14487, Oropetium_20150105_08799, Oropetium_20150105_24249, Oropetium_20150105_25577, Oropetium_20150105_14697, Oropetium_20150105_14698, Oropetium_20150105_04908, Oropetium_20150105_09012, Oropetium_20150105_19288, Oropetium_20150105_08699, Oropetium_20150105_10512, Oropetium_20150105_16895, Oropetium_20150105_10030, Oropetium_20150105_26923, Oropetium_20150105_04398, Oropetium_20150105_23797, Oropetium_20150105_21881, Oropetium_20150105_19483, Oropetium_20150105_03826, Oropetium_20150105_11755

Identifier: PWY-7196
Pathway class: Pyrimidine Nucleotide Salvage
Sub-pathways: CMP phosphorylation; UTP and CTP de novo biosynthesis; pyrimidine nucleobases salvage I; pyrimidine ribonucleosides salvage I; pyrimidine ribonucleosides salvage II
Linked pathways: cytidine -> transport
Evidence in the reference record: computational

Summary (from the reference record of this pathway):
General Background The essential ribonucleoside triphosphates (UTP and CTP) can be synthesized either de novo (see superpathway of pyrimidine ribonucleotides de novo biosynthesis) or by utilizing free pyrimidine bases (uracil and cytosine) or their nucleosides (uridine and cytidine) by importing them from the environment. Both free bases and nucleosides can be imported into the cell by specialized transporters [PMID 8982282, 22616996, 22857534]. On the other hand, nucleotides (which are phosphorylated) can not be imported due to their negative charge, and thus can not be salvaged from the environment. Salvage is very important for many types of organisms and cells. Studies with the plant Arabidopsis thaliana showed that uracil salvage is necessary for early development [PMID 19563437] and that uridine salvage plays a crucial role in photoassimilate allocation and partioning [PMID 21828290]. The inability to salvage uracil caused a light-dependent dramatic pale-green to albino phenotype, dwarfism and the inability to produce viable progeny in loss-of-function mutants [PMID 19563437]. In mammals it is generally accepted that only the liver and kidney maintain de novo pyrimidine and purine synthesis, and supply other tissues and organs, including the brain, with pyrimidine nucleosides (mainly uridine) and purine nucleosides and bases for nucleotide synthesis [PMID 11782482, 15772079, 16769123]. Any of the pyrimidine bases and pyrimidine nucleosides can in theory serve as a total source of pyrimidine for ribonucleoside triphosphates biosynthesis (and subsequently for deoxyribonucleoside triphosphates synthesis). It is well documented that yeast prefer to salvage nucleobases, while animals prefer the salvage of nucleosides. About This Pathway This superpathway combines multiple routes in which some organisms (including bacteria, yeast and plants) can salvage the pyrimidine ribonucleosides cytidine and uridine and convert them to the ribonucleotide UMP, which can serve as a precursor for the synthesis of all other pyrimidine nucleotides. Since most of the salvage enzymes have higher activity with uridine, most of the available cytidine is coverted to uridine by cytidine deaminase, EC 3.5.4.5, cytidine deaminase. Uridine is then converted to UMP in one of two routes. In the first route, this transformation is achieved in a single step by the enzyme uridine kinase (EC 2.7.1.48). In most organisms this enzyme is also active with cytidine, and thus can form CMP as well (although this has not been shown yet for the plant enzymes). In the second route, uridine is first hydrolyzed to the nucleobase uracil by uridine nucleosidase (EC 3.2.2.3), and the nucleobase is phosphoribosylated to UMP by the enzyme uracil phosphoribosyltransferase (EC 2.4.2.9). Mammals have not been included in this superpathway, since they do not have the enzyme uridine nucleosidase and thus can not convert uridine to uracil. They do utilize a nucleoside kinase-based pathway (see pyrimidine nucleobases salvage I).
